Proline biosynthesis in Mucispirillum schaedleri ASF457

Genome GCF_000487995.2 (Deferribacterota); 4 of 4 orthologous groups present.

- ProB, Glutamate 5-kinase (COG0263; EC 2.7.2.11): N508_RS01095 (WP_023276237.1, 373 aa)
- ProA, Gamma-glutamyl phosphate reductase (COG0014; EC 1.2.1.41): N508_RS01100 (WP_023276238.1, 413 aa)
- ProC, Pyrroline-5-carboxylate reductase (COG0345; EC 1.5.1.2): N508_RS02035 (WP_023276418.1, 263 aa)
- OCDMu, Ornithine cyclodeaminase (COG2423; EC 4.3.1.12): N508_RS01080 (WP_023276235.1, 319 aa)
